Pathway: Carbon fixation in photosynthetic organisms - Bifidobacterium angulatum
KEGG pathway bang00710
Organism: Bifidobacterium angulatum (Prokaryotes > Bacteria > Actinomycetota > Bifidobacterium)
The steps and any description are KEGG's general ones. This genome's genes are matched to them by orthology.
Class: Metabolism > Energy metabolism

## Reductive pentose phosphate cycle (Calvin cycle) (module M00165, partly present)
1. CO2 + D-Ribulose 1,5-bisphosphate => 3-Phospho-D-glycerate. Reaction R00024. No gene is listed for this step.
2. 3-Phospho-D-glycerate => 3-Phospho-D-glyceroyl phosphate. ATP + 3-Phospho-D-glycerate <=> ADP + 3-Phospho-D-glyceroyl phosphate (R01512, EC 2.7.2.3). Catalysed by phosphoglycerate kinase: BBAG_0741.
3. 3-Phospho-D-glyceroyl phosphate => D-Glyceraldehyde 3-phosphate. D-Glyceraldehyde 3-phosphate + Orthophosphate + NAD+ <=> 3-Phospho-D-glyceroyl phosphate + NADH + H+ (R01061, EC 1.2.1.12). Catalysed by glyceraldehyde 3-phosphate dehydrogenase (phosphorylating): BBAG_0563.
4. D-Glyceraldehyde 3-phosphate <=> Glycerone phosphate (R01015, EC 5.3.1.1). Catalysed by triosephosphate isomerase (TIM): BBAG_0742.
5. D-Glyceraldehyde 3-phosphate + Glycerone phosphate => D-Fructose 1,6-bisphosphate. D-Fructose 1,6-bisphosphate <=> Glycerone phosphate + D-Glyceraldehyde 3-phosphate (R01068, EC 4.1.2.13). Catalysed by fructose-bisphosphate aldolase, class II: BBAG_1501.
6. D-Fructose 1,6-bisphosphate => D-Fructose 6-phosphate. Reaction R00762. No gene is listed for this step.
7. D-Fructose 6-phosphate + D-Glyceraldehyde 3-phosphate <=> D-Erythrose 4-phosphate + D-Xylulose 5-phosphate (R01067, EC 2.2.1.1). Catalysed by transketolase: BBAG_0748.
8. D-Erythrose 4-phosphate + Glycerone phosphate => Sedoheptulose 1,7-bisphosphate. Sedoheptulose 1,7-bisphosphate <=> Glycerone phosphate + D-Erythrose 4-phosphate (R01829, EC 4.1.2.13). Catalysed by fructose-bisphosphate aldolase, class II: BBAG_1501.
9. From the product of step 7: D-Erythrose 4-phosphate + D-Fructose 6-phosphate => Sedoheptulose 7-phosphate + D-Glyceraldehyde 3-phosphate. Sedoheptulose 7-phosphate + D-Glyceraldehyde 3-phosphate <=> D-Erythrose 4-phosphate + D-Fructose 6-phosphate (R08575, EC 2.2.1.2). Catalysed by transaldolase: BBAG_0747.
10. From the product of step 8: Sedoheptulose 1,7-bisphosphate => Sedoheptulose 7-phosphate. Reaction R01845. No gene is listed for this step.
11. Sedoheptulose 7-phosphate + D-Glyceraldehyde 3-phosphate <=> D-Ribose 5-phosphate + D-Xylulose 5-phosphate (R01641, EC 2.2.1.1). Catalysed by transketolase: BBAG_0748.
12. D-Ribose 5-phosphate <=> D-Ribulose 5-phosphate (R01056, EC 5.3.1.6). Catalysed by ribose 5-phosphate isomerase A: BBAG_1305.
13. From the product of step 11: D-Xylulose 5-phosphate => D-Ribulose 5-phosphate. D-Ribulose 5-phosphate <=> D-Xylulose 5-phosphate (R01529, EC 5.1.3.1). Catalysed by ribulose-phosphate 3-epimerase: BBAG_0830.
14. D-Ribulose 5-phosphate => D-Ribulose 1,5-bisphosphate. Reaction R01523. No gene is listed for this step.

## Further reactions
Phosphoenolpyruvate => Oxaloacetate. Orthophosphate + Oxaloacetate <=> H2O + Phosphoenolpyruvate + CO2 (R00345, EC 4.1.1.31). Catalysed by phosphoenolpyruvate carboxylase: BBAG_1543.
